# Hepatitis B - Bison bison bison (American bison)
KEGG pathway bbis05161
Organism: Bison bison bison (American bison) (Eukaryotes > Animals > Mammals > Artiodactyla)
Derived from the reference map by orthology, which does not show that the pathway is active here.
Class: Human Diseases > Infectious disease: viral

Hepatitis B virus (HBV) is an enveloped virus and contains a partially double-stranded relaxed circular DNA (RC-DNA) genome. After entry into hepatocytes, HBV RC-DNA is transported to the nucleus and converted into a covalently closed circular molecule cccDNA. The cccDNA is the template for transcription of all viral RNAs including the pregenomic RNA (pgRNA), encoding for 7 viral proteins: large, middle, and small envelope proteins (LHBs, MHBs, and SHBs) that form the surface antigen (HBsAg), the core antigen (HBcAg), the e antigen (HBeAg), the HBV polymerase, and the regulatory protein X (HBx). The pgRNA interacts with the viral polymerase protein to initiate the encapsidation into the core particles. Through endoplasmic reticulum, the core particles finish assembling with the envelope proteins and are released. HBV infection leads to a wide spectrum of liver diseases raging from chronic hepatitis, cirrhosis to hepatocellular carcinoma. The mechanism of liver injury is still not clear. However, HBV proteins target host proteins, involved in a variety of functions, thus regulating transcription, cellular signaling cascades, proliferation, differentiation, and apoptosis.

Interactions and regulation (reference wiring, genes placed by orthology):
- Key: -> activation, -| inhibition, => induced expression, =| repressed expression, --- binding, -+- dissociation, ..> indirect effect, -/- lost interaction, ... state change.
- TGFB1/TGFB2/TGFB3 -> the complex of TGFBR1 + TGFBR2
- TGFBR1 -> SMAD3 (phosphorylation)
- SMAD3 ... SMAD3
- SMAD3 => CDKN1A
- MAPK9/MAPK10/MAPK8 -> SMAD3 (phosphorylation)
- SMAD3 => MYC
- EGR2/EGR3 => FASLG
- EGR2/EGR3 --- EP300/104988985 [EP300]
- NFKB1 -| NFKB1/RELA
- NFKB1/RELA => MMP9; BCL2
- NFKB1/RELA -+- NFKBIA
- FASLG -> FAS
- FAS -> FADD
- FADD -> CASP8
- CASP8 -> BID; CASP3
- PIK3CD group (PIK3CD, PIK3CA, PIK3CB, PIK3R3, PIK3R1, 104992716 [PIK3R1_2_3]) -> AKT2 group (AKT2, 104986245 [AKT], 104989637 [AKT], 105003597 [AKT]) (phosphorylation, indirect effect)
- AKT2 group -> CHUK/IKBKB (phosphorylation)
- AKT2 group -| BAD (phosphorylation)
- CHUK/IKBKB -> NFKBIA
- TP53 => BAX; FAS; CDKN1A
- CDKN1A -| the complex of CCNE2/CCNE1 + CDK2; the complex of CDK2 + CCNA1/CCNA2
- the complex of CCNE2/CCNE1 + CDK2 -> RB1
- RB1 -+- E2F2/E2F3
- BCL2 -| BAX
- APAF1 -> CASP9
- APAF1 --- 104988504 [CYC]/104999778 [CYC]/105002922 [CYC]
- CASP9 -> CASP3
- BIRC5 -| CASP9; CASP3
- ATP6AP1 --- PRKCA/PRKCB/PRKCG
- CCNE2/CCNE1 -+- RB1
- JAK1 group (JAK1, JAK2, JAK3, TYK2) -> STAT1 group (STAT1, STAT2, STAT4, STAT6, 104990787 [STAT5A], 104990788 [STAT5B]); STAT3 (phosphorylation)
- MAPK9/MAPK10/MAPK8 -> JUN; SMAD4
- NFATC1 group (NFATC1, NFATC2, NFATC3, NFATC4) => TNF
- Calcium cation -> PTK2B
- PTK2B -> SRC
- SRC -> GRB2
- GRB2 -> SOS2/SOS1
- SOS2/SOS1 -> HRAS/KRAS/NRAS
- HRAS/KRAS/NRAS -> BRAF/RAF1/104999018 [ARAF]; MAP3K1
- BRAF/RAF1/104999018 [ARAF] -> MAP2K1/MAP2K2 (phosphorylation)
- MAP2K1/MAP2K2 -> MAPK3/104995620 [ERK] (phosphorylation)
- MAPK3/104995620 [ERK] -> CREB1 group (CREB1, CREB3L3, CREB3L4, CREB3L1, CREB3, CREB3L2, ATF2, ATF4, CREB5, ATF6B) (phosphorylation, indirect effect)
- PRKCA/PRKCB/PRKCG -> BRAF/RAF1/104999018 [ARAF]
- NFKBIA -+- NFKB1/RELA
- the complex of CREB1 group + ATF2 => 104987314 [IL8]/104987320 [IL8]; PCNA/104999205 [PCNA]
- JUN/FOS => MMP9
- TLR2 -> the complex of MYD88 + TIRAP
- the complex of MYD88 + TIRAP -> the complex of 104991529 [IRAK1] + IRAK4
- the complex of 104991529 [IRAK1] + IRAK4 -> TIRAP
- NFKB1/RELA => TNF; IL6
- IRAK4 -> TLR4; TRAF6
- TLR4 -> TICAM2
- TICAM2 -> TICAM1
- TICAM1 -> TRAF3
- TRAF3 -> TBK1
- TRAF6 -> TAB1
- TLR3 -> TICAM1
- MAP3K7 -> CHUK/IKBKB; MAP2K1/MAP2K2; MAP2K3/MAP2K6; MAP2K4/MAP2K7 (phosphorylation)
- CHUK/IKBKB phosphorylates NFKBIA
- MAP2K3/MAP2K6 -> MAPK12 group (MAPK12, MAPK11, MAPK14, MAPK13) (phosphorylation)
- MAPK12 group -> MAPK9 group (MAPK9, MAPK10, MAPK8, JUN)
- MAP2K1/MAP2K2 -> MAPK12 group; MAPK9/MAPK10/MAPK8 (phosphorylation)
- MAPK9/MAPK10/MAPK8 -> SRC
- MAPK9/MAPK10/MAPK8 -> MAPK9 group (phosphorylation)
- 104984810 [IFNA] group (104984810 [IFNA], 104985507 [IFNA], 104989082 [IFNA], 104992606 [IFNA], 104994732 [IFNA], 104995056 [IFNA], 104996675 [IFNA], 104997583 [IFNA], 104999951 [IFNA], 105000964 [IFNA], 105003125 [IFNA]) -> IFNAR1
- IFNAR1 -> the complex of STAT1 + STAT2 (phosphorylation, indirect effect)
- the complex of STAT1 + STAT2 => MYD88
- RIGI -> MAVS
- MAVS -> TRAF3
- IFIH1 -> MAVS
- the complex of TBK1 + IKBKE -> IRF3/IRF7 (phosphorylation)
- IRF3/IRF7 => 104984810 [IFNA] group; IFNB1 group (IFNB1, 104983695 [IFNB], 104996149 [IFNB], 105000962 [IFNB], 105000963 [IFNB])

Genes:
- PIK3CD (104996058): phosphatidylinositol 4,5-bisphosphate 3-kinase catalytic subunit delta isoform [K00922; EC 2.7.1.153]
- PIK3CA (104999978): phosphatidylinositol 4,5-bisphosphate 3-kinase catalytic subunit alpha isoform [K00922; EC 2.7.1.153]
- PIK3CB (105001799): phosphatidylinositol 4,5-bisphosphate 3-kinase catalytic subunit beta isoform [K00922; EC 2.7.1.153]
- MMP9 (104985049): matrix metalloproteinase-9 [K01403; EC 3.4.24.35]
- APAF1 (104982240): apoptotic protease-activating factor 1 isoform X1 [K02084]
- BAD (104987190): LOW QUALITY PROTEIN: bcl2-associated agonist of cell death [K02158]
- BAX (104995631): apoptosis regulator BAX [K02159]
- BCL2 (104999231): apoptosis regulator Bcl-2 isoform X1 [K02161]
- CASP3 (104985538): caspase-3 [K02187; EC 3.4.22.56]
- CDK2 (104988050): cyclin-dependent kinase 2 isoform X1 [K02206; EC 2.7.11.22]
- FADD (104986928): LOW QUALITY PROTEIN: FAS-associated death domain protein [K02373]
- NFKB1 (104994637): nuclear factor NF-kappa-B p105 subunit isoform X1 [K02580]
- 104992716: phosphoinositide-3-kinase regulatory subunit alpha/beta/delta [K02649]
- PIK3R3 (104994333): phosphatidylinositol 3-kinase regulatory subunit gamma isoform X1 [K02649]
- PIK3R1 (104998445): phosphatidylinositol 3-kinase regulatory subunit alpha isoform X1 [K02649]
- PRKCA (105000525): protein kinase C alpha type [K02677; EC 2.7.11.13]
- HRAS (105003692): GTPase HRas [K02833]
- SOS2 (104990277): son of sevenless homolog 2 [K03099]
- SOS1 (104999941): son of sevenless homolog 1 isoform X1 [K03099]
- TNF (104983770): tumor necrosis factor isoform X1 [K03156]
- TRAF3 (104996935): TNF receptor-associated factor 3 [K03174]
- TRAF6 (104982477): TNF receptor-associated factor 6 [K03175; EC 2.3.2.27]
- ATP6AP1 (104993953): V-type proton ATPase subunit S1 [K03662]
- GRB2 (105000345): growth factor receptor-bound protein 2 isoform X1 [K04364]
- BRAF (104999381): serine/threonine-protein kinase B-raf isoform X1 [K04365; EC 2.7.11.1]
- RAF1 (105004742): RAF proto-oncogene serine/threonine-protein kinase [K04366; EC 2.7.11.1]
- MAP2K1 (104984678): dual specificity mitogen-activated protein kinase kinase 1 isoform X1 [K04368; EC 2.7.12.2]
- MAP2K2 (104979900): dual specificity mitogen-activated protein kinase kinase 2 [K04369; EC 2.7.12.2]
- MAPK3 (104986748): mitogen-activated protein kinase 3 [K04371; EC 2.7.11.24]
- 104995620: mitogen-activated protein kinase 1 [K04371; EC 2.7.11.24]
- ATF4 (104984118): cyclic AMP-dependent transcription factor ATF-4 [K04374]
- MYC (104991741): myc proto-oncogene protein [K04377]
- FOS (105000057): proto-oncogene c-Fos [K04379]
- TGFBR2 (104985407): TGF-beta receptor type-2 [K04388; EC 2.7.11.30]
- FASLG (104995820): tumor necrosis factor ligand superfamily member 6 [K04389]
- FAS (104987521): tumor necrosis factor receptor superfamily member 6 [K04390]
- CASP8 (105003655): caspase-8 [K04398; EC 3.4.22.61]
- CASP9 (104995965): caspase-9 isoform X1 [K04399; EC 3.4.22.62]
- TAB1 (104992373): TGF-beta-activated kinase 1 and MAP3K7-binding protein 1 [K04403]
- TAB2 (105004816): TGF-beta-activated kinase 1 and MAP3K7-binding protein 2 [K04404]
- MAP3K1 (104998375): mitogen-activated protein kinase kinase kinase 1 [K04416; EC 2.7.11.25]
- MAP3K7 (104984790): mitogen-activated protein kinase kinase kinase 7 isoform X1 [K04427; EC 2.7.11.25]
- MAP2K4 (104990873): dual specificity mitogen-activated protein kinase kinase 4 [K04430; EC 2.7.12.2]
- MAP2K7 (104979935): dual specificity mitogen-activated protein kinase kinase 7 [K04431; EC 2.7.12.2]
- MAP2K3 (104990647): dual specificity mitogen-activated protein kinase kinase 3 [K04432; EC 2.7.12.2]
- MAP2K6 (105000295): dual specificity mitogen-activated protein kinase kinase 6 isoform X1 [K04433; EC 2.7.12.2]
- MAPK9 (104981526): mitogen-activated protein kinase 9 isoform X1 [K04440; EC 2.7.11.24]
- MAPK10 (104992939): mitogen-activated protein kinase 10 isoform X1 [K04440; EC 2.7.11.24]
- MAPK8 (104998999): mitogen-activated protein kinase 8 isoform X1 [K04440; EC 2.7.11.24]
- MAPK12 (104981967): mitogen-activated protein kinase 12 [K04441; EC 2.7.11.24]
- MAPK11 (104981977): mitogen-activated protein kinase 11 [K04441; EC 2.7.11.24]
- MAPK14 (104994938): mitogen-activated protein kinase 14 isoform X1 [K04441; EC 2.7.11.24]
- MAPK13 (104994939): mitogen-activated protein kinase 13 [K04441; EC 2.7.11.24]
- NFATC1 (104999550): nuclear factor of activated T-cells, cytoplasmic 1 [K04446]
- JAK2 (105003509): tyrosine-protein kinase JAK2 [K04447; EC 2.7.10.2]
- JUN (105000175): transcription factor AP-1 [K04448]
- ATF2 (105002941): cyclic AMP-dependent transcription factor ATF-2 isoform X1 [K04450]
- TP53 (104990761): cellular tumor antigen p53 isoform X1 [K04451]
- 104986245: RAC-gamma serine/threonine-protein kinase-like [K04456; EC 2.7.11.1]
- 104989637: RAC-alpha serine/threonine-protein kinase-like [K04456; EC 2.7.11.1]
- AKT2 (104995356): RAC-beta serine/threonine-protein kinase [K04456; EC 2.7.11.1]
- 105003597: RAC-gamma serine/threonine-protein kinase [K04456; EC 2.7.11.1]
- CHUK (105002719): inhibitor of nuclear factor kappa-B kinase subunit alpha isoform X1 [K04467; EC 2.7.11.10]
- EP300 (104981243): histone acetyltransferase p300 [K04498; EC 2.3.1.48]
- 104988985: CREB-binding protein [K04498; EC 2.3.1.48]
- SMAD4 (104995794): mothers against decapentaplegic homolog 4 [K04501]
- TGFBR1 (104993728): TGF-beta receptor type-1 [K04674; EC 2.7.11.30]
- STAT3 (104990441): signal transducer and activator of transcription 3 isoform X1 [K04692]
- BID (104992258): BH3-interacting domain death agonist isoform X1 [K04726]
- MYD88 (104985366): myeloid differentiation primary response protein MyD88 isoform X1 [K04729]
- 104991529: LOW QUALITY PROTEIN: interleukin-1 receptor-associated kinase 1-like [K04730; EC 2.7.11.1]
- IRAK4 (105003529): interleukin-1 receptor-associated kinase 4 isoform X1 [K04733; EC 2.7.11.1]
- NFKBIA (104985237): NF-kappa-B inhibitor alpha [K04734]
- RELA (104987029): transcription factor p65 [K04735]
- PCNA (104986027): proliferating cell nuclear antigen [K04802]
- 104999205: proliferating cell nuclear antigen [K04802]
- IFNAR1 (105004621): interferon alpha/beta receptor 1 [K05130]
- TLR3 (104985558): toll-like receptor 3 isoform X1 [K05401]
- TIRAP (104980709): toll/interleukin-1 receptor domain-containing adapter protein [K05403]
- IL6 (104987936): interleukin-6 [K05405]
- TICAM2 (105004467): TIR domain-containing adapter molecule 2 [K05409]
- TBK1 (104989798): serine/threonine-protein kinase TBK1 [K05410; EC 2.7.11.10]
- IRF3 (104995732): interferon regulatory factor 3 [K05411]
- 104984810: interferon alpha [K05414]
- 104985507: interferon alpha [K05414]
- 104989082: interferon alpha [K05414]
- 104992606: interferon alpha [K05414]
- 104994732: interferon alpha [K05414]
- 104995056: interferon alpha [K05414]
- 104996675: interferon alpha [K05414]
- 104997583: interferon alpha [K05414]
- 104999951: interferon alpha [K05414]
- 105000964: interferon alpha [K05414]
- 105003125: interferon alpha [K05414]
- 104983695: interferon beta [K05415]
- 104996149: interferon beta [K05415]
- IFNB1 (105000961): interferon beta [K05415]
- 105000962: interferon beta [K05415]
- 105000963: interferon beta [K05415]
- SRC (104980465): proto-oncogene tyrosine-protein kinase Src [K05704; EC 2.7.10.2]
- TICAM1 (104979701): TIR domain-containing adapter molecule 1 [K05842]
- CREB1 (105003702): cyclic AMP-responsive element-binding protein 1 isoform X1 [K05870]
- PTK2B (104988719): protein-tyrosine kinase 2-beta isoform X1 [K05871; EC 2.7.10.2]
- HSPG2 (104981234): LOW QUALITY PROTEIN: basement membrane-specific heparan sulfate proteoglycan core protein [K06255]
- RB1 (104984371): retinoblastoma-associated protein [K06618]
- E2F3 (104995083): transcription factor E2F3 isoform X1 [K06620]
- CDKN1A (104994949): cyclin-dependent kinase inhibitor 1 [K06625]
- CCNE2 (104983944): G1/S-specific cyclin-E2 [K06626]
- CCNE1 (104996613): G1/S-specific cyclin-E1 isoform X1 [K06626]
- CCNA1 (104985447): cyclin-A [K06627]
- CCNA2 (105001881): cyclin-A [K06627]
- IKBKB (104993223): inhibitor of nuclear factor kappa-B kinase subunit beta isoform X1 [K07209; EC 2.7.11.10]
- IKBKE (104998823): inhibitor of nuclear factor kappa-B kinase subunit epsilon isoform X1 [K07211; EC 2.7.11.10]
- KRAS (105000225): GTPase KRas isoform X1 [K07827]
- NRAS (104981582): GTPase NRas [K07828]
- BIRC5 (105000397): baculoviral IAP repeat-containing protein 5 [K08731]
- 104988504: cytochrome c [K08738]
- 104999778: cytochrome c [K08738]
- 105002922: cytochrome c [K08738]
- 104999018: serine/threonine-protein kinase A-Raf-like [K08845; EC 2.7.11.1]
- CREB5 (104999800): cyclic AMP-responsive element-binding protein 5 isoform X1 [K09047]
- CREB3L3 (104979678): cyclic AMP-responsive element-binding protein 3-like protein 3 isoform X1 [K09048]
- CREB3L4 (104987449): cyclic AMP-responsive element-binding protein 3-like protein 4 isoform X1 [K09048]
- CREB3L1 (104990331): cyclic AMP-responsive element-binding protein 3-like protein 1 [K09048]
- CREB3 (104993012): cyclic AMP-responsive element-binding protein 3 isoform X1 [K09048]
- CREB3L2 (104997842): cyclic AMP-responsive element-binding protein 3-like protein 2 [K09048]
- ATF6B (104983973): cyclic AMP-dependent transcription factor ATF-6 beta isoform X1 [K09049]
- E2F2 (104981106): transcription factor E2F2 [K09389]
- IRF7 (104985722): interferon regulatory factor 7 [K09447]
- 104987314: interleukin 8 [K10030]
- 104987320: interleukin 8 [K10030]
- DDB2 (104990347): DNA damage-binding protein 2 isoform X1 [K10140]
- TLR2 (104989153): toll-like receptor 2 [K10159]
- TLR4 (104994776): toll-like receptor 4 isoform X1 [K10160]
- DDB1 (104983608): DNA damage-binding protein 1 [K10610]
- JAK1 (104988726): tyrosine-protein kinase JAK1 [K11217; EC 2.7.10.2]
- JAK3 (104992684): tyrosine-protein kinase JAK3 [K11218; EC 2.7.10.2]
- TYK2 (104979826): non-receptor tyrosine-protein kinase TYK2 [K11219; EC 2.7.10.2]
- STAT1 (105003595): signal transducer and activator of transcription 1-alpha/beta isoform X1 [K11220]
- STAT2 (104988072): signal transducer and activator of transcription 2 isoform X1 [K11221]
- STAT4 (105003594): signal transducer and activator of transcription 4 [K11222]
- 104990787: signal transducer and activator of transcription 5A [K11223]
- 104990788: signal transducer and activator of transcription 5B [K11224]
- STAT6 (104988112): signal transducer and activator of transcription 6 [K11225]
- 104984096: ATP-dependent RNA helicase DDX3X-like [K11594; EC 5.6.2.7]
- EGR2 (105001233): early growth response protein 2 [K12496]
- EGR3 (104992573): early growth response protein 3 [K12497]
- RIGI (104988320): probable ATP-dependent RNA helicase DDX58 [K12646; EC 5.6.2.6]
- IFIH1 (105002385): interferon-induced helicase C domain-containing protein 1 [K12647; EC 5.6.2.6]
- MAVS (104986050): mitochondrial antiviral-signaling protein isoform X1 [K12648]
- TGFB1 (104995381): transforming growth factor beta-1 isoform X1 [K13375]
- TGFB2 (104998204): transforming growth factor beta-2 isoform X1 [K13376]
- TGFB3 (104991770): transforming growth factor beta-3 [K13377]
- SLC10A1 (104993436): sodium\/bile acid cotransporter [K14341]
- VDAC3 (104993226): voltage-dependent anion-selective channel protein 3 isoform X1 [K15041]
- YWHAB (104989342): 14-3-3 protein beta/alpha [K16197]
- 104990630: 14-3-3 protein zeta/delta-like [K16197]
- YWHAQ (104997350): 14-3-3 protein theta [K16197]
- YWHAZ (105005492): 14-3-3 protein zeta/delta [K16197]
- NFATC2 (104985118): LOW QUALITY PROTEIN: nuclear factor of activated T-cells, cytoplasmic 2 [K17332]
- NFATC3 (104996751): nuclear factor of activated T-cells, cytoplasmic 3 [K17333]
- NFATC4 (104982050): LOW QUALITY PROTEIN: nuclear factor of activated T-cells, cytoplasmic 4 [K17334]
- PRKCB (104986737): protein kinase C beta type [K19662; EC 2.7.11.13]
- PRKCG (105000236): protein kinase C gamma type [K19663; EC 2.7.11.13]
- SMAD3 (104984671): mothers against decapentaplegic homolog 3 isoform X1 [K23605]
